# Polyketide sugar unit biosynthesis - Brevibacillus sedimenti
KEGG pathway ased00523
Organism: Brevibacillus sedimenti (Prokaryotes > Bacteria > Bacilli > Brevibacillus)
The steps and any description are KEGG's general ones. This genome's genes are matched to them by orthology.
Only part of this genome's gene assignments is listed here.
Class: Metabolism > Metabolism of terpenoids and polyketides

Reactions
* D-Glucose 1-phosphate => dTDP-glucose. dTTP + D-Glucose 1-phosphate <=> Diphosphate + dTDP-glucose (R02328, EC 2.7.7.24). Catalysed by glucose-1-phosphate thymidylyltransferase: IRT44_14675.
